1-deoxy-D-xylulose 5-phosphate biosynthesis in Rubellimicrobium roseum

Class: Metabolic intermediate biosynthesis. Proteins placed by automatic annotation (unreviewed entries).

Sub-pathway: 1-deoxy-D-xylulose 5-phosphate from D-glyceraldehyde 3-phosphate and pyruvate
Step 1 of 1: 1-deoxy-D-xylulose-5-phosphate synthase (EC 2.2.1.7). Genes: dxs (FHG71_02215, A0A5C4NRD3)
  D-glyceraldehyde 3-phosphate + pyruvate + H(+) = 1-deoxy-D-xylulose 5-phosphate + CO2 [RHEA:12605]
